Pathway: Ribosome - Candidatus Legionella polyplacis
KEGG pathway les03010
Organism: Candidatus Legionella polyplacis (Prokaryotes > Bacteria > other Gammaproteobacteria > Legionella)
Projected from a reference pathway through KEGG orthologs, so not all of it need apply to this organism.
Class: Genetic Information Processing > Translation

Genes
CCU22_00235: 30S ribosomal protein S1 [K02945]
rpsB (CCU22_02210): 30S ribosomal protein S2 [K02967]
CCU22_00775: 30S ribosomal protein S3 [K02982]
CCU22_00685: 30S ribosomal protein S4 [K02986]
CCU22_00720: 30S ribosomal protein S5 [K02988]
rpsF (CCU22_00105): 30S ribosomal protein S6 [K02990]
CCU22_00825: 30S ribosomal protein S7 [K02992]
rpsH (CCU22_00735): 30S ribosomal protein S8 [K02994]
CCU22_02110: 30S ribosomal protein S9 [K02996]
CCU22_00810: 30S ribosomal protein S10 [K02946]
CCU22_00690: 30S ribosomal protein S11 [K02948]
CCU22_00830: 30S ribosomal protein S12 [K02950]
CCU22_00695: 30S ribosomal protein S13 [K02952]
CCU22_00740: 30S ribosomal protein S14 [K02954]
rpsO (CCU22_01000): 30S ribosomal protein S15 [K02956]
CCU22_01560: 30S ribosomal protein S16 [K02959]
CCU22_00760: 30S ribosomal protein S17 [K02961]
rpsR (CCU22_00110): 30S ribosomal protein S18 [K02963]
CCU22_00785: 30S ribosomal protein S19 [K02965]
rpsT (CCU22_01380): 30S ribosomal protein S20 [K02968]
CCU22_02245: 30S ribosomal protein S21 [K02970]
CCU22_00855: 50S ribosomal protein L1 [K02863]
CCU22_00790: 50S ribosomal protein L2 [K02886]
CCU22_00805: 50S ribosomal protein L3 [K02906]
rplD (CCU22_00800): 50S ribosomal protein L4 [K02926]
CCU22_00745: 50S ribosomal protein L5 [K02931]
rplF (CCU22_00730): 50S ribosomal protein L6 [K02933]
CCU22_00845: 50S ribosomal protein L7/L12 [K02935]
rplI (CCU22_00115): 50S ribosomal protein L9 [K02939]
rplJ (CCU22_00850): 50S ribosomal protein L10 [K02864]
rplK (CCU22_00860): 50S ribosomal protein L11 [K02867]
CCU22_02105: 50S ribosomal protein L13 [K02871]
CCU22_00755: 50S ribosomal protein L14 [K02874]
rplO (CCU22_00710): 50S ribosomal protein L15 [K02876]
CCU22_00770: 50S ribosomal protein L16 [K02878]
CCU22_00675: 50S ribosomal protein L17 [K02879]
CCU22_00725: 50S ribosomal protein L18 [K02881]
rplS (CCU22_01570): 50S ribosomal protein L19 [K02884]
CCU22_02090: 50S ribosomal protein L20 [K02887]
rplU (CCU22_00090): 50S ribosomal protein L21 [K02888]
CCU22_00780: 50S ribosomal protein L22 [K02890]
CCU22_00795: 50S ribosomal protein L23 [K02892]
rplX (CCU22_00750): 50S ribosomal protein L24 [K02895]
CCU22_00085: hypothetical protein [K02897]
CCU22_00095: 50S ribosomal protein L27 [K02899]
rpmB (CCU22_02005): 50S ribosomal protein L28 [K02902]
rpmC (CCU22_00765): 50S ribosomal protein L29 [K02904]
CCU22_00715: 50S ribosomal protein L30 [K02907]
CCU22_02025: 50S ribosomal protein L31 [K02909]
CCU22_00310: 50S ribosomal protein L32 [K02911]
rpmG (CCU22_02000): 50S ribosomal protein L33 [K02913]
CCU22_01640: 50S ribosomal protein L34 [K02914]
CCU22_02085: 50S ribosomal protein L35 [K02916]
CCU22_00700: 50S ribosomal protein L36 [K02919]
CCU22_02050: 16S ribosomal RNA [K01977]
